# Cellular respiration > oxidative phosphorylation > cytochrome c > CCM cytochrome c maturation system (system I)

Organism: Elaeis guineensis
Source: MapMan bin assignment (PLAZA 5.0)

Cellular respiration > oxidative phosphorylation > cytochrome c > CCM cytochrome c maturation system (system I) > CcmABC complex (1):
- p5.00_sc00690_p0001

Cellular respiration > oxidative phosphorylation > cytochrome c > CCM cytochrome c maturation system (system I) > heme chaperone (CcmE) (1):
p5.00_sc00699_p0002

Cellular respiration > oxidative phosphorylation > cytochrome c > CCM cytochrome c maturation system (system I) > apocytochrome-heme assembly complex (2):
p5.00_sc00050_p0140, p5.00_sc00948_p0002

Identifier: 2.4.4.2
Parent bin: Cellular respiration > oxidative phosphorylation > cytochrome c
Child terms with annotated genes: Cellular respiration > oxidative phosphorylation > cytochrome c > CCM cytochrome c maturation system (system I) > CcmABC complex (1); Cellular respiration > oxidative phosphorylation > cytochrome c > CCM cytochrome c maturation system (system I) > heme chaperone (CcmE) (1); Cellular respiration > oxidative phosphorylation > cytochrome c > CCM cytochrome c maturation system (system I) > apocytochrome-heme assembly complex (2)
